MapMan bin: Vesicle trafficking > post-Golgi trafficking > clathrin coated vesicle (CCV) machinery > TPLATE cargo co-adaptor complex > component CAP1/ECA4
Species: Brassica rapa
Database: MapMan bin assignment (PLAZA 5.0)
Identifier: 22.3.1.7.6
Parent bin: Vesicle trafficking > post-Golgi trafficking > clathrin coated vesicle (CCV) machinery > TPLATE cargo co-adaptor complex

Genes assigned to this bin (3):
- BraA04t17559Z
- BraA09t40968Z
- BraA01t00574Z
